Clusters of the STRING functional association network
Organism: Pseudoalteromonas rubra

Mixed, incl. Biotin metabolic process, and Aminotransferase, class-II, pyridoxal-phosphate binding site: ALU41726.1, ALU41727.1, ALU41728.1, ALU42021.1, ALU42022.1, ALU42023.1, ALU42024.1, ALU42025.1, ALU42026.1, bioD, ALU42029.1, ALU42030.1, bioB, ALU42032.1, ALU42033.1, ALU42314.1, ALU42315.1, ALU42316.1, bioH, ALU44267.1, tdh, ALU44269.1, glpG
Mixed, incl. Biotin metabolic process, and Aminotransferase, class-II, pyridoxal-phosphate binding site: ALU42021.1, ALU42022.1, ALU42023.1, ALU42024.1, ALU42025.1, ALU42026.1, bioD, ALU42029.1, ALU42030.1, bioB, ALU42032.1, ALU42033.1, bioH, ALU44267.1, tdh, ALU44269.1, glpG
Biotin metabolic process, and Aminotransferase, class-II, pyridoxal-phosphate binding site: bioD, ALU42029.1, ALU42030.1, bioB, ALU42032.1, ALU42033.1, bioH, ALU44267.1, tdh, ALU44269.1, glpG
Biotin metabolic process: bioD, ALU42029.1, ALU42030.1, bioB, ALU42032.1, bioH
Mostly uncharacterized, incl. Protein insertion into membrane: ALU42021.1, ALU42022.1, ALU42023.1, ALU42024.1, ALU42025.1, ALU42026.1
Mixed, incl. ubiE/COQ5 methyltransferase family, and EamA-like transporter family: ALU41726.1, ALU41727.1, ALU41728.1, ALU42314.1, ALU42315.1, ALU42316.1
His Kinase A (phosphoacceptor) domain, and PAC motif: ALU41553.1, ALU41711.1, ALU41712.1, ALU41766.1, ALU41988.1, ALU42081.1, ALU42100.1, ALU42275.1, ALU44984.1, ALU42643.1, ALU42672.1, ALU42822.1, ALU43107.1, ALU43144.1, ALU43181.1, ALU43298.1, ALU43342.1, ALU43349.1, ALU43488.1, ALU43676.1, ALU43701.1, ALU43724.1, ALU43945.1, ALU44090.1, ALU44198.1, ALU44212.1, ALU44390.1, ALU44391.1, ALU44406.1, ALU44467.1, ALU44550.1, ALU44551.1, ALU44651.1, ALU44662.1, ALU44663.1, ALU45144.1, ALU44830.1, ALU45213.1, ALU45214.1, ALU45232.1, ALU45278.1, ALU45336.1, ALU45349.1, ALU45387.1, ALU45389.1, ALU45390.1, ALU45436.1, ALU46084.1, ALU45480.1, ALU45934.1, ALU45999.1
His Kinase A (phosphoacceptor) domain: ALU41711.1, ALU41712.1, ALU41766.1, ALU41988.1, ALU42081.1, ALU42100.1, ALU42275.1, ALU44984.1, ALU42643.1, ALU42822.1, ALU43107.1, ALU43144.1, ALU43181.1, ALU43298.1, ALU43342.1, ALU43349.1, ALU43488.1, ALU43676.1, ALU43701.1, ALU43724.1, ALU43945.1, ALU44090.1, ALU44198.1, ALU44212.1, ALU44390.1, ALU44391.1, ALU44406.1, ALU44467.1, ALU44550.1, ALU44651.1, ALU44663.1, ALU45144.1, ALU44830.1, ALU45213.1, ALU45214.1, ALU45232.1, ALU45278.1, ALU45336.1, ALU45349.1, ALU45387.1, ALU45389.1, ALU45390.1, ALU45436.1, ALU46084.1, ALU45934.1, ALU45999.1
His Kinase A (phosphoacceptor) domain: ALU41711.1, ALU41712.1, ALU42081.1, ALU42100.1, ALU42275.1, ALU44984.1, ALU42643.1, ALU42822.1, ALU43107.1, ALU43144.1, ALU43181.1, ALU43298.1, ALU43349.1, ALU43488.1, ALU43676.1, ALU43701.1, ALU43724.1, ALU43945.1, ALU44090.1, ALU44198.1, ALU44390.1, ALU44391.1, ALU44406.1, ALU44467.1, ALU44550.1, ALU44651.1, ALU44663.1, ALU45144.1, ALU44830.1, ALU45213.1, ALU45214.1, ALU45232.1, ALU45278.1, ALU45336.1, ALU45349.1, ALU45387.1, ALU45389.1, ALU45390.1, ALU45436.1, ALU46084.1, ALU45934.1
His Kinase A (phosphoacceptor) domain: ALU41711.1, ALU41712.1, ALU42081.1, ALU42100.1, ALU42275.1, ALU44984.1, ALU42643.1, ALU42822.1, ALU43107.1, ALU43144.1, ALU43181.1, ALU43298.1, ALU43349.1, ALU43488.1, ALU43676.1, ALU43701.1, ALU43724.1, ALU43945.1, ALU44090.1, ALU44198.1, ALU44390.1, ALU44391.1, ALU44406.1, ALU44467.1, ALU44550.1, ALU44651.1, ALU44830.1, ALU45213.1, ALU45214.1, ALU45232.1, ALU45278.1, ALU45336.1, ALU45349.1, ALU45387.1, ALU45436.1, ALU45934.1
HPT domain superfamily, and His Kinase A (phosphoacceptor) domain: ALU41711.1, ALU42081.1, ALU42275.1, ALU42643.1, ALU42822.1, ALU43107.1, ALU43144.1, ALU43181.1, ALU43298.1, ALU43488.1, ALU43676.1, ALU43701.1, ALU43724.1, ALU43945.1, ALU44090.1, ALU44390.1, ALU44391.1, ALU44406.1, ALU44467.1, ALU44550.1, ALU44651.1, ALU44830.1, ALU45213.1, ALU45214.1, ALU45232.1, ALU45278.1, ALU45336.1, ALU45349.1, ALU45387.1, ALU45436.1, ALU45934.1
HPT domain superfamily, and His Kinase A (phosphoacceptor) domain: ALU41711.1, ALU42081.1, ALU42643.1, ALU42822.1, ALU43107.1, ALU43181.1, ALU43298.1, ALU43488.1, ALU43676.1, ALU43701.1, ALU43724.1, ALU44390.1, ALU44391.1, ALU44406.1, ALU44467.1, ALU44550.1, ALU44651.1, ALU44830.1, ALU45213.1, ALU45214.1, ALU45232.1, ALU45336.1, ALU45349.1, ALU45387.1, ALU45934.1
Signal transduction histidine kinase, phosphotransfer (Hpt) domain, and Response regulator receiver domain: ALU41711.1, ALU42643.1, ALU42822.1, ALU43181.1, ALU43298.1, ALU43724.1, ALU44390.1, ALU44406.1, ALU44467.1, ALU44550.1, ALU44651.1, ALU44830.1, ALU45213.1, ALU45214.1, ALU45232.1, ALU45336.1, ALU45349.1, ALU45387.1
Histidine Phosphotransfer domain, and Response regulator receiver domain: ALU41711.1, ALU42643.1, ALU43181.1, ALU44406.1, ALU44467.1, ALU44550.1, ALU44651.1, ALU44830.1, ALU45213.1, ALU45214.1, ALU45232.1, ALU45336.1, ALU45349.1
Histidine Phosphotransfer domain, and Response regulator receiver domain: ALU41711.1, ALU44406.1, ALU44467.1, ALU44550.1, ALU44651.1, ALU45213.1, ALU45336.1, ALU45349.1
PAS fold-4, and Response regulator receiver domain: ALU42643.1, ALU43181.1, ALU44830.1, ALU45214.1, ALU45232.1
Protein export: ALU41519.1, ALU42588.1, secB, secA, ALU43638.1, secE, secD-2, secF, yajC, secD, secF-2
Mixed, incl. Sodium/solute symporter, and Cyclic-guanylate-specific phosphodiesterase activity: ALU42275.1, ALU43144.1, ALU43945.1, ALU44090.1, ALU45278.1
Protein export: ALU41519.1, ALU42588.1, secB, secA, ALU43638.1, secE
EAL domain, and Diguanylate cyclase: ALU44955.1, ALU42278.1, ALU42424.1, ALU43147.1, ALU43282.1, ALU43338.1, ALU45083.1, ALU45086.1, ALU43773.1, ALU43929.1, ALU44097.1, ALU44418.1, ALU45136.1, ALU45376.1, ALU45622.1, ALU45831.1
Diguanylate cyclase, GGDEF domain, and Domain present in phytochromes and cGMP-specific phosphodiesterases.: ALU42278.1, ALU43147.1, ALU43338.1, ALU45083.1, ALU45086.1, ALU43773.1, ALU44097.1, ALU44418.1, ALU45136.1, ALU45622.1
Diguanylate cyclase, GGDEF domain, and GAF domain: ALU43147.1, ALU45083.1, ALU43773.1, ALU44418.1, ALU45136.1
Helix_turn_helix, Lux Regulon, and Protein dimerization activity: ALU41928.1, ALU42886.1, ALU43052.1, ALU43487.1, ALU46048.1, ALU46049.1
Transcriptional regulatory protein WalR-like, and Peptidyl-histidine modification: ALU41996.1, ALU42292.1, ALU42293.1, ALU42396.1, ALU42397.1, ALU42898.1, ALU43032.1, ALU43033.1, ALU43061.1, ALU43062.1, ALU45037.1, ALU43063.1, phoR, phoB, ALU43198.1, ALU43199.1, ALU43200.1, ALU44649.1, ALU45230.1, ALU45636.1, ALU45675.1, ALU45680.1, ALU45751.1, ALU45942.1, ALU46102.1
Transcriptional regulatory protein WalR-like, and Peptidyl-histidine modification: ALU41996.1, ALU42292.1, ALU42293.1, ALU42396.1, ALU42397.1, ALU42898.1, ALU43032.1, ALU43033.1, ALU43061.1, ALU43062.1, ALU45037.1, ALU43063.1, ALU44649.1, ALU45230.1, ALU45636.1, ALU45675.1, ALU45680.1, ALU45751.1, ALU45942.1, ALU46102.1
Mostly uncharacterized, incl. Tetratricopeptide repeat, and 7TMR-DISM extracellular 2: ALU41996.1, ALU42396.1, ALU42397.1, ALU43032.1, ALU43033.1, ALU44649.1, ALU45230.1, ALU45636.1, ALU45751.1, ALU45942.1, ALU46102.1
Mixed, incl. 7TMR-DISM extracellular 2, and PilZ domain: ALU41996.1, ALU42396.1, ALU42397.1, ALU45230.1, ALU45636.1
Two-component regulatory system, and Tetratricopeptide repeats: ALU42292.1, ALU42293.1, ALU42898.1, ALU45675.1, ALU45680.1
Mixed, incl. Diguanylate cyclase activity, and Sugar transport: ALU41477.1, ALU41828.1, ALU44963.1, ALU42417.1, ALU42476.1, ALU45025.1, ALU44661.1, ALU45208.1, ALU45605.1, ALU45621.1, ALU46100.1, ALU45894.1
Mixed, incl. Sugar transport, and Cell-substrate adhesion: ALU41477.1, ALU41828.1, ALU44963.1, ALU44661.1, ALU45605.1, ALU46100.1
Cilium, and CheW-like domain: ALU44271.1, ALU44348.1, motB, ALU44491.1, flgM, ALU44493.1, flgB, ALU44748.1, ALU44749.1, ALU44750.1, ALU44751.1, flgG, ALU44753.1, ALU44754.1, ALU44755.1, flgK, flgL, ALU44758.1, ALU44759.1, ALU44760.1, ALU44761.1, ALU44762.1, fliS, ALU44764.1, ALU44765.1, ALU44766.1, ALU44767.1, fliE, ALU44804.1, ALU44805.1, ALU44806.1, fliI, fliJ, ALU45151.1, fliL, ALU44810.1, fliN, fliO, fliP, fliQ, ALU44815.1, flhB, flhA, flhF, ALU44819.1, fliA, ALU44821.1, ALU44822.1, ALU44823.1, ALU44824.1, ALU44825.1, ALU44826.1, ALU44827.1, ALU44828.1
Flagellar assembly, and Chemotaxis: ALU44271.1, ALU44348.1, motB, ALU44491.1, flgM, ALU44493.1, flgB, ALU44748.1, ALU44749.1, ALU44750.1, ALU44751.1, flgG, ALU44753.1, ALU44754.1, ALU44755.1, flgK, flgL, ALU44758.1, fliE, ALU44804.1, ALU44805.1, ALU44806.1, fliI, fliJ, ALU45151.1, fliL, ALU44810.1, fliN, fliO, fliP, fliQ, ALU44815.1, flhB, flhA, flhF, ALU44819.1, fliA, ALU44821.1, ALU44822.1, ALU44823.1, ALU44824.1, ALU44825.1, ALU44826.1, ALU44827.1, ALU44828.1
Flagellar assembly: ALU44271.1, ALU44348.1, motB, ALU44491.1, flgM, ALU44493.1, flgB, ALU44748.1, ALU44749.1, ALU44750.1, ALU44751.1, flgG, ALU44753.1, ALU44754.1, ALU44755.1, flgK, flgL, fliE, ALU44804.1, ALU44805.1, ALU44806.1, fliI, fliJ, ALU45151.1, fliL, ALU44810.1, fliN, fliO, fliP, fliQ, ALU44815.1, flhB, flhA, fliA
Flagellar assembly: ALU44493.1, flgB, ALU44748.1, ALU44749.1, ALU44750.1, ALU44751.1, flgG, ALU44753.1, ALU44754.1, ALU44755.1, flgK, flgL, fliE, ALU44804.1, ALU44805.1, ALU44806.1, fliI, fliJ, ALU45151.1, fliL, ALU44810.1, fliN, fliO, fliP, fliQ, ALU44815.1, flhB, flhA
Cytoskeletal motor activity, and Bacterial-type flagellum organization: fliE, ALU44804.1, ALU44805.1, ALU44806.1, fliI, fliJ, ALU45151.1, fliL, ALU44810.1, fliN, fliO, fliP, fliQ, ALU44815.1, flhB, flhA
Cytoskeletal motor activity: ALU44805.1, ALU44806.1, fliI, ALU44810.1, fliN
Bacterial-type flagellum assembly: fliP, fliQ, ALU44815.1, flhB, flhA
Mixed, incl. RNA catabolic process, and GTP binding domain: rrmJ, ALU41556.1, yebU, rpsA, ALU42295.1, ALU42455.1, ALU42456.1, ALU42913.1, ALU42914.1, rph, obgE, ALU43296.1, ALU43297.1, engB, ALU43515.1, ALU43722.1, ALU43728.1, ALU43749.1, pnp, ALU45551.1, rnd
Flagella basal body rod protein, and Bacterial-type flagellum basal body, distal rod: flgB, ALU44748.1, ALU44749.1, ALU44750.1, ALU44751.1, flgG, ALU44753.1, ALU44754.1, ALU44755.1, flgK, flgL
Bacterial-type flagellum basal body, distal rod, and Mannosyl-glycoprotein endo-beta-N-acetylglucosaminidase: ALU44751.1, flgG, ALU44753.1, ALU44754.1, ALU44755.1
